A KEGG organism pathway
Organism: Lactococcus garvieae Lg2 (Prokaryotes > Bacteria > Bacilli > Lactococcus)
Projected from a reference pathway through KEGG orthologs, so not all of it need apply to this organism.

[Reactions]
  1-Hydroxymethylnaphthalene => 1-Naphthaldehyde. 1-Hydroxymethylnaphthalene + NAD+ <=> 1-Naphthaldehyde + NADH + H+ (R06917, EC 1.1.1.1). Catalysed by acetaldehyde dehydrogenase / alcohol dehydrogenase: LCGL_1883.
  (2-Naphthyl)methanol => 2-Naphthaldehyde. (2-Naphthyl)methanol + NAD+ <=> 2-Naphthaldehyde + NADH + H+ (R06927, EC 1.1.1.1). Catalysed by acetaldehyde dehydrogenase / alcohol dehydrogenase: LCGL_1883.

The pathway described above: Naphthalene degradation - Lactococcus garvieae Lg2
KEGG pathway lgv00626
Class: Metabolism > Xenobiotics biodegradation and metabolism
